UMP biosynthesis via de novo pathway in Trichophyton tonsurans CBS 112818

Class: Pyrimidine metabolism. Proteins placed by automatic annotation (unreviewed entries).

Sub-pathway: (S)-dihydroorotate from bicarbonate
Step 2 of 3: aspartate carbamoyltransferase (EC 2.1.3.2); carbamoyl-phosphate synthase (glutamine-hydrolyzing) (EC 6.3.5.5); carbamoyl-phosphate synthase (ammonia) (EC 6.3.4.16); glutaminase (EC 3.5.1.2). Genes: TESG_03141 (F2RWJ9)
  carbamoyl phosphate + L-aspartate = N-carbamoyl-L-aspartate + phosphate + H(+) [RHEA:20013]
  hydrogencarbonate + L-glutamine + 2 ATP + H2O = carbamoyl phosphate + L-glutamate + 2 ADP + phosphate + 2 H(+) [RHEA:18633]
  hydrogencarbonate + NH4(+) + 2 ATP = carbamoyl phosphate + 2 ADP + phosphate + 2 H(+) [RHEA:18029]
  L-glutamine + H2O = L-glutamate + NH4(+) [RHEA:15889]

Sub-pathway: orotate from (S)-dihydroorotate (quinone route)
Step 1 of 1: dihydroorotate dehydrogenase (quinone) (EC 1.3.5.2). Genes: TESG_07950 (F2SAQ1)
  (S)-dihydroorotate + a quinone = orotate + a quinol [RHEA:30187]

Sub-pathway: UMP from orotate
Step 1 of 2: orotate phosphoribosyltransferase (EC 2.4.2.10). Genes: TESG_06435 (F2S696)
  orotidine 5'-phosphate + diphosphate = orotate + 5-phospho-alpha-D-ribose 1-diphosphate [RHEA:10380]
Step 2 of 2: orotidine-5'-phosphate decarboxylase (EC 4.1.1.23). Genes: TESG_01087 (F2RQE4)
  orotidine 5'-phosphate + H(+) = UMP + CO2 [RHEA:11596]

Not placed at a step:
Other members. Genes: TESG_03950 (F2RYW1)
